# Nutrient uptake > phosphorus assimilation > phosphate homeostasis > E2 ubiquitin-conjugating protein (PHO2)

Organism: Dioscorea dumetorum
Source: MapMan bin assignment (PLAZA 5.0)

Genes assigned to this bin (3):
- DDU314G0370
- DDU244G0024
- DDU407G0751

Identifier: 25.3.3.1
Parent bin: Nutrient uptake > phosphorus assimilation > phosphate homeostasis
